TRNA-queuosine biosynthesis in Paracoccus limosus

Class: tRNA modification. Proteins placed by automatic annotation (unreviewed entries).

Member: preQ1 synthase (EC 1.7.1.13). Genes: queF (GL279_06695, A0A844H094)
  7-aminomethyl-7-carbaguanine + 2 NADP(+) = 7-cyano-7-carbaguanine + 2 NADPH + 3 H(+) [RHEA:13409]
Member: tRNA-guanosine(34) preQ1 transglycosylase (EC 2.4.2.29). Genes: tgt (GL279_00615, A0A844GWS2)
  7-aminomethyl-7-carbaguanine + guanosine(34) in tRNA = 7-aminomethyl-7-carbaguanosine(34) in tRNA + guanine [RHEA:24104]
Member: S-adenosylmethionine:tRNA ribosyltransferase-isomerase (EC 2.4.99.17). Genes: queA (GL279_09375, A0A844H6G3)
  7-aminomethyl-7-carbaguanosine(34) in tRNA + S-adenosyl-L-methionine = epoxyqueuosine(34) in tRNA + adenine + L-methionine + 2 H(+) [RHEA:32155]
Member: epoxyqueuosine reductase (EC 1.17.99.6). Genes: queG (GL279_08050, A0A844H531)
  epoxyqueuosine(34) in tRNA + AH2 = queuosine(34) in tRNA + A + H2O [RHEA:32159]
